Aromatic Acid Breakdown in Paenarthrobacter aurescens TC1
Subsystem of EMBL GEMs Paenarthrobacter aurescens TC1, a genome-scale metabolic model of Paenarthrobacter aurescens TC1. It holds 3 reactions and 4 genes.
The model file names no subsystems; reactions are grouped by the subsystem or pathway that their identifiers have in BiGG, VMH, KEGG or MetaCyc, so a group may be only a fragment of its pathway.

1. HPA permease (3HOXPACt2pp)
   H+ [periplasm] + 3 Hydroxyphenylacetic acid [periplasm] -> H+ [cytosol] + 3 Hydroxyphenylacetic acid [cytosol]
   Genes: WP_011774896.1

2. HPA monooxygenase (3HPAOX), EC 1.14.14.9
   H+ + NADH + O2 + 3 Hydroxyphenylacetic acid -> H2O + NAD+ + 3-4-Dihydroxyphenylacetate  (cytosol)
   Genes: WP_011773370.1 and WP_011773372.1

3. Phenylacetic acid transport via outer membrane porin (PACt1)
   Phenylacetic acid [extracellular space] <-> Phenylacetic acid [periplasm]
   Genes: WP_011773350.1